Pathway: Cytoskeleton in muscle cells - Polistes fuscatus (common paper wasp)
KEGG pathway pfuc04820
Organism: Polistes fuscatus (common paper wasp) (Eukaryotes > Animals > Insects > Hymenoptera)
Derived from the reference map by orthology, which does not show that the pathway is active here.
Class: Cellular Processes > Cell motility

[Genes]
* 122522033: collagen alpha-1(V) chain-like [K19721]
* Tsp (122514994): cartilage oligomeric matrix protein [K04659]
* 122519692: fibrillin-2-like [K23342]
* 122524987: fibrillin-1-like [K23342]
* Col4a1 (122526056): collagen alpha-1(IV) chain [K06237]
* 122526061: collagen alpha-5(IV) chain [K06237]
* 122518596: fibrillin-1-like [K17307]
* Ndg (122516568): LOW QUALITY PROTEIN: nidogen [K06826]
* Sdc (122513706): syndecan-like [K16336]
* 122524356: agrin-like isoform X1 [K06254]
* wb (122521378): LOW QUALITY PROTEIN: laminin subunit alpha-1 [K05637]
* mew (122520552): integrin alpha-PS1 isoform X1 [K06583]
* 122514532: integrin beta-PS-like [K05719]
* 122515683: integrin beta-PS-like [K05719]
* mys (122518563): integrin beta-PS [K05719]
* rhea (122518270): talin-1 isoform X1 [K06271]
* Vinc (122516690): vinculin isoform X1 [K05700]
* Arp1 (122518098): actin-5C [K05692]
* 122523357: actin, clone 205-like [K05692]
* 122523364: actin, muscle [K05692]
* 122523368: actin, clone 205-like [K05692]
* 122522314: dystroglycan isoform X1 [K06265]
* Scgalpha (122526217): epsilon-sarcoglycan isoform X1 [K27061]
* Scgbeta (122523586): uncharacterized protein LOC122523586 [K12566]
* Scgdelta (122515038): zeta-sarcoglycan-like isoform X1 [K12563]
* 122518239: uncharacterized protein LOC122518239 [K22194]
* Syn1 (122513800): beta-1-syntrophin [K24064]
* 122523135: sodium/potassium-transporting ATPase subunit alpha-like [K01539; EC 7.2.2.13]
* Atpalpha (122523571): sodium/potassium-transporting ATPase subunit alpha isoform X1 [K01539; EC 7.2.2.13]
* 122514256: sodium/potassium-transporting ATPase subunit beta-2-like [K01540]
* 122514260: sodium/potassium-transporting ATPase subunit beta-2-like [K01540]
* 122514363: sodium/potassium-transporting ATPase subunit beta-2-like [K01540]
* 122521452: sodium/potassium-transporting ATPase subunit beta-1-like isoform X1 [K01540]
* alpha-Spec (122525419): spectrin alpha chain [K06114]
* kst (122518332): spectrin beta chain, non-erythrocytic 5 isoform X1 [K06115]
* beta-Spec (122525152): spectrin beta chain [K06115]
* 122516428: muscle LIM protein Mlp84B-like [K09377]
* Mhc (122514769): myosin heavy chain, muscle isoform X1 [K17751]
* zip (122517716): myosin heavy chain, non-muscle isoform X1 [K10352]
* 122514666: myosin regulatory light chain LC-2, mantle muscle [K12755]
* TpnT (122513325): troponin T, skeletal muscle isoform X1 [K12046]
* Tm2 (122514178): tropomyosin-1 isoform X1 [K10373]
* Tm1 (122525079): myosin-10 isoform X1 [K10373]
* 122519659: tropomyosin-2-like [K10374]
* sls (122524056): titin isoform X1 [K12567; EC 2.7.11.1]
* Zasp66 (122517891): PDZ and LIM domain protein 3 isoform X1 [K23353]
* cpa (122516632): F-actin-capping protein subunit alpha [K10364]
* cpb (122518698): F-actin-capping protein subunit beta isoform X1 [K10365]
* 122524269: PDZ and LIM domain protein Zasp-like [K19867]
* tmod (122515048): tropomodulin isoform X1 [K10370]
* Frl (122520248): formin-like protein isoform X1 [K23957]
* form3 (122525518): uncharacterized protein LOC122525518 [K23958]
* DAAM (122518043): disheveled-associated activator of morphogenesis 1 isoform X1 [K04512]
* dia (122514415): protein diaphanous isoform X1 [K05741]
* 122515599: formin-2-like [K02184]
* Eno (122518441): enolase [K01689; EC 4.2.1.11]
* 122524149: enolase-like [K01689; EC 4.2.1.11]
* 122513481: ankyrin-3-like isoform X1 [K09255]
* 122526225: ankyrin-2-like isoform X1 [K09255]
* AMPdeam (122515299): AMP deaminase 2 isoform X1 [K01490; EC 3.5.4.6]
* 122517825: nuclear anchorage protein 1-like isoform X1 [K19326]
* Msp300 (122517828): nesprin-1 [K19326]
* Tmem43 (122525809): transmembrane protein 43 homolog [K27488]
* LBR (122524755): delta(14)-sterol reductase TM7SF2 [K19532; EC 1.3.1.70]
* 122522645: lamin Dm0-like isoform X1 [K07611]
* 122524948: mucin-12-like
